Anaplerotic Reactions in Enterococcus pseudoavium NBRC 100491
Subsystem of EMBL GEMs Enterococcus pseudoavium NBRC 100491, a genome-scale metabolic model of Enterococcus pseudoavium NBRC 100491. It holds 3 reactions and 2 genes.
The model file names no subsystems; reactions are grouped by the subsystem or pathway that their identifiers have in BiGG, VMH, KEGG or MetaCyc, so a group may be only a fragment of its pathway.

1. Malic enzyme (NAD), EC 1.1.1.39
   L-Malate + NAD+ → CO2 + NADH + Pyruvate  (cytosol)
   Genes: WP_067625801.1

2. Malic enzyme (NADP), EC 1.1.1.40
   L-Malate + NADP+ → CO2 + NADPH + Pyruvate  (cytosol)
   Genes: WP_067625801.1

3. Inorganic diphosphatase, EC 3.6.1.1
   H2O + Diphosphate → H+ + 2 Phosphate  (cytosol)
   Genes: WP_067624207.1

Genes: WP_067625801.1, WP_067624207.1